One subsystem of 2016507.3 (emmamglass/ProbioticsAndWomensHealth), a genome-scale metabolic model of Enemella dayhoffiae: 12 reactions and 14 genes.
The model file names no subsystems; reactions are grouped by the subsystem or pathway that their identifiers have in BiGG, VMH, KEGG or MetaCyc, so a group may be only a fragment of its pathway.
Identifiers like sbh:SBI_01530 are KEGG genes, often of other species, which seem to stand in for this genome's matching genes.

1. rxn03562, EC 1.13.11.-
   2,3-Dihydroxy-p-cumate + O2 -> 2-Hydroxy-3-carboxy-6-oxo-7-methylocta-2,4-dienoate + H+  (cytosol)
   Genes: sbh:SBI_01530 or nov:TQ38_019315

2. 2-Hydroxy-3-carboxy-6-oxo-7-methylocta-2,4-dienoate carboxy-lyase, EC 4.1.1.-
   H+ + 2-Hydroxy-3-carboxy-6-oxo-7-methylocta-2,4-dienoate -> 2-Hydroxy-6-oxo-7-methylocta-2,4-dienoate + CO2  (cytosol)
   Genes: sbh:SBI_01527

3. rxn03603, EC 1.14.12.-
   Toluate + NADPH + O2 + H+ -> 4-Methylcyclohexa-3,5-diene-1,2-cis-diol-1-carboxylic acid + NADP  (cytosol)
   Genes: nfr:ERS450000_01244 or gob:Gobs_1299 or rhod:AOT96_33400 or psee:FRP1_13040 or mvq:MYVA_5335

4. rxn03728, EC 1.14.12.-
   o-Toluate + NADH + O2 + H+ -> 1,2-Dihydroxy-6-methylcyclohexa-3,5-dienecarboxylate + NAD  (cytosol)
   Genes: nfr:ERS450000_01244 or gob:Gobs_1299 or rhod:AOT96_33400 or psee:FRP1_13040 or mvq:MYVA_5335

5. benzoate 1,2-dioxygenase, EC 1.14.12.-
   NADH + O2 + H+ + Toluate -> 4-Methylcyclohexa-3,5-diene-1,2-cis-diol-1-carboxylic acid + NAD  (cytosol)
   Genes: nfr:ERS450000_01244 or gob:Gobs_1299 or rhod:AOT96_33400 or psee:FRP1_13040 or mvq:MYVA_5335

6. benzoate 1,2-dioxygenase, EC 1.14.12.-
   m-toluate + NADH + O2 + H+ -> 1,2-Dihydroxy-3-methylcyclohexa-3,5-dienecarboxylate + NAD  (cytosol)
   Genes: nfr:ERS450000_01244 or gob:Gobs_1299 or rhod:AOT96_33400 or psee:FRP1_13040 or mvq:MYVA_5335

7. 4-Methylcatechol:oxygen 2,3-oxidoreductase(decyclizing), EC 1.13.11.2
   O2 + 4-Methylcatechol -> 2-Hydroxy-5-methyl-cis,cis-muconic semialdehyde + H+  (cytosol)
   Genes: jte:ASJ30_00040 or jli:EXU32_15425

8. 2-Hydroxy-5-Methyl-Cis,Cis-Muconic Semialdehyde:Nad+ 6-Oxidoreductase, EC 1.2.1.32
   H2O + NAD + 2-Hydroxy-5-methyl-cis,cis-muconic semialdehyde <-> 2-Hydroxy-5-methyl-cis,cis-muconate + NADH + 2 H+  (cytosol)
   Genes: rain:Rai3103_12630

9. 2-Hydroxy-5-Methyl-Cis,Cis-Muconate 2-Oxo-5-Methyl-Cis-Muconate Isomerase, EC 5.3.2.-
   2-Hydroxy-5-methyl-cis,cis-muconate <-> 2-Oxo-5-methyl-cis-muconate  (cytosol)
   Genes: rain:Rai3103_12625

10. 2-Oxo-5-methyl-cis-muconate carboxy-lyase, EC 4.1.1.77
   2-Oxo-5-methyl-cis-muconate + H+ -> 2-Hydroxy-cis-hex-2,4-dienoate + CO2  (cytosol)
   Genes: ica:Intca_1093

11. 2-Hydroxy-5-methyl-cis,cis-muconic-semialdehyde formylhydrolase, EC 3.7.1.9
   H2O + 2-Hydroxy-5-methyl-cis,cis-muconic semialdehyde -> Formate + H+ + 2-Hydroxy-cis-hex-2,4-dienoate  (cytosol)
   Genes: jme:EEW87_015390

12. 3-Methylcatechol:oxygen 2,3-oxidoreductase(decyclizing), EC 1.13.11.2
   O2 + 3-Methylcatechol -> 2-Hydroxy-6-oxo-hept-2,4-dienoate + H+  (cytosol)
   Genes: jte:ASJ30_00040 or jli:EXU32_15425

Genes: sbh:SBI_01530, nov:TQ38_019315, nfr:ERS450000_01244, gob:Gobs_1299, rhod:AOT96_33400, psee:FRP1_13040, mvq:MYVA_5335, jte:ASJ30_00040, jli:EXU32_15425, sbh:SBI_01527, rain:Rai3103_12630, ica:Intca_1093, jme:EEW87_015390, rain:Rai3103_12625

Subsystem: Xylene degradation